Pathway: map04900 - Macrosteles quadrilineatus (aster leafhopper)
KEGG pathway mqu04900
Organism: Macrosteles quadrilineatus (aster leafhopper) (Eukaryotes > Animals > Insects > other Insecta)
Genes are placed on KEGG's reference pathway by orthology. The organism may not use every step.

## Genes
  128995074: 3beta-hydroxy-Delta5-steroid dehydrogenase / steroid Delta-isomerase [K00070; EC 1.1.1.145, 5.3.3.1]
  129002767: sepiapterin reductase-like [K00072; EC 1.1.1.153]
  129002871: sepiapterin reductase-like [K00072; EC 1.1.1.153]
  Dhpr (128983693): dihydropteridine reductase isoform X1 [K00357; EC 1.5.1.34]
  128994132: tyrosine 3-monooxygenase-like [K00501; EC 1.14.16.2]
  128994151: tyrosine 3-monooxygenase-like [K00501; EC 1.14.16.2]
  Pi3K92E (129002982): phosphatidylinositol 4,5-bisphosphate 3-kinase catalytic subunit delta isoform [K00922; EC 2.7.1.153]
  128981879: lipase 1-like [K01052; EC 3.1.1.13]
  128982558: lipase 1-like [K01052; EC 3.1.1.13]
  128984134: lipase 3-like [K01052; EC 3.1.1.13]
  128985411: lipase 1-like isoform X1 [K01052; EC 3.1.1.13]
  128985772: gastric triacylglycerol lipase-like [K01052; EC 3.1.1.13]
  128986718: tear acid lipase-like protein [K01052; EC 3.1.1.13]
  128987098: gastric triacylglycerol lipase-like [K01052; EC 3.1.1.13]
  128987209: lipase 3-like [K01052; EC 3.1.1.13]
  128987234: lipase 3-like isoform X1 [K01052; EC 3.1.1.13]
  128987852: gastric triacylglycerol lipase-like isoform X1 [K01052; EC 3.1.1.13]
  128987990: gastric triacylglycerol lipase-like isoform X1 [K01052; EC 3.1.1.13]
  128994380: lysosomal acid lipase/cholesteryl ester hydrolase-like isoform X1 [K01052; EC 3.1.1.13]
  129001124: lipase 1-like [K01052; EC 3.1.1.13]
  129003614: lipase 3-like [K01052; EC 3.1.1.13]
  129003662: gastric triacylglycerol lipase-like [K01052; EC 3.1.1.13]
  129003664: gastric triacylglycerol lipase-like [K01052; EC 3.1.1.13]
  129005995: lipase 1-like [K01052; EC 3.1.1.13]
  128982096: neuroendocrine convertase 1-like isoform X1 [K01359; EC 3.4.21.93]
  128987228: neuroendocrine convertase 1-like isoform X1 [K01359; EC 3.4.21.93]
  129002668: neuroendocrine convertase 1-like [K01359; EC 3.4.21.93]
  129004034: neuroendocrine convertase 1-like [K01359; EC 3.4.21.93]
  128999913: GTP cyclohydrolase 1-like isoform X1 [K01495; EC 3.5.4.16]
  129000881: GTP cyclohydrolase 1-like isoform X1 [K01495; EC 3.5.4.16]
  129001215: GTP cyclohydrolase 1-like isoform X1 [K01495; EC 3.5.4.16]
  129001761: aromatic-L-amino-acid decarboxylase [K01593; EC 4.1.1.28, 4.1.1.105]
  purple (128996879): 6-pyruvoyl tetrahydrobiopterin synthase [K01737; EC 4.2.3.12, 4.1.2.50]
  128985483: glycogen synthase kinase-3 beta-like isoform X1 [K03083; EC 2.7.11.26]
  128988216: glycogen synthase kinase-3 beta-like isoform X1 [K03083; EC 2.7.11.26]
  128988405: heat shock protein 68-like [K03283]
  128991752: heat shock protein 70 A1-like isoform X1 [K03283]
  128993891: heat shock-related 70 kDa protein 2-like [K03283]
  128994110: major heat shock 70 kDa protein Ba-like [K03283]
  128994130: major heat shock 70 kDa protein Ba-like [K03283]
  128994234: major heat shock 70 kDa protein Ba-like [K03283]
  128994665: heat shock protein 68-like [K03283]
  129004070: heat shock 70 kDa protein cognate 4 isoform X1 [K03283]
  129004172: heat shock 70 kDa protein cognate 4 isoform X1 [K03283]
  129004911: heat shock-related 70 kDa protein 2-like [K03283]
  128994379: heat shock protein 83 [K04079]
  128994433: heat shock protein 83 [K04079]
  128995543: alpha-1A adrenergic receptor-like [K04135]
  128995981: alpha-1A adrenergic receptor-like [K04135]
  128982883: alpha-1A adrenergic receptor-like [K04136]
  Dop2R (128987689): dopamine D2-like receptor [K04145]
  128983209: tachykinin-like peptides receptor 86C [K04224]
  128983235: tachykinin-like peptides receptor 86C [K04224]
  128986353: tachykinin-like peptides receptor 99D [K04224]
  128986717: tachykinin-like peptides receptor 86C isoform X1 [K04224]
  128990147: tachykinin-like peptides receptor 86C isoform X1 [K04224]
  129002582: tachykinin-like peptides receptor 86C [K04224]
  128983972: lutropin-choriogonadotropic hormone receptor-like [K04249]
  128986197: follicle-stimulating hormone receptor-like isoform X1 [K04249]
  129002095: thyrotropin receptor-like [K04249]
  128997421: adipokinetic hormone/corazonin-related peptide receptor variant I-like [K04280]
  129005555: adipokinetic hormone/corazonin-related peptide receptor variant I-like [K04280]
  129001538: thyrotropin-releasing hormone receptor-like [K04282]
  129001626: thyrotropin-releasing hormone receptor-like [K04282]
  128988908: FMRFamide receptor-like isoform X1 [K04284]
  128993447: guanine nucleotide-binding protein subunit gamma-1-like [K04347]
  128993449: guanine nucleotide-binding protein subunit gamma-1-like [K04347]
  129002106: dual specificity mitogen-activated protein kinase kinase dSOR1-like isoform X1 [K04368; EC 2.7.12.2]
  129002503: dual specificity mitogen-activated protein kinase kinase dSOR1-like isoform X1 [K04368; EC 2.7.12.2]
  rl (128990391): mitogen-activated protein kinase 1 [K04371; EC 2.7.11.24]
  128996756: transcription factor Jun-like [K04448]
  128997026: transcription factor Jun-like [K04448]
  128985719: RAC serine/threonine-protein kinase-like [K04456; EC 2.7.11.1]
  128985807: RAC serine/threonine-protein kinase-like [K04456; EC 2.7.11.1]
  128988348: CREB-binding protein-like isoform X1 [K04498; EC 2.3.1.48]
  128988721: CREB-binding protein-like isoform X1 [K04498; EC 2.3.1.48]
  Med (128982570): mothers against decapentaplegic homolog 4 isoform X1 [K04501]
  Galphao (128996265): guanine nucleotide-binding protein G(o) subunit alpha [K04534]
  128988988: guanine nucleotide-binding protein G(I)/G(S)/G(T) subunit beta-1 [K04536]
  128989563: guanine nucleotide-binding protein G(I)/G(S)/G(T) subunit beta-1 [K04536]
  129005936: guanine nucleotide-binding protein G(I)/G(S)/G(T) subunit beta-1 [K04536]
  Gbeta5 (128996502): guanine nucleotide-binding protein subunit beta-5a [K04539]
  Ggamma30A (129001585): guanine nucleotide-binding protein subunit gamma-e [K04547]
  128995680: calcitonin receptor-like protein 1 [K04578]
  129002482: diuretic hormone receptor-like [K04578]
  129002817: diuretic hormone receptor-like isoform X1 [K04578]
  129003775: diuretic hormone receptor-like isoform X1 [K04578]
  129004120: diuretic hormone receptor-like [K04578]
  Galphai (128997755): guanine nucleotide-binding protein G(i) subunit alpha [K04630]
  128994013: guanine nucleotide-binding protein G(s) subunit alpha [K04632]
  128994036: guanine nucleotide-binding protein G(s) subunit alpha [K04632]
  Galphaq (128997853): guanine nucleotide-binding protein G(q) subunit alpha isoform X1 [K04634]
  put (128998198): activin receptor type-2A [K04670; EC 2.7.11.30]
  sax (128993963): activin receptor type-1 [K04675; EC 2.7.11.30]
  128999973: cytokine-inducible SH2-containing protein-like [K04701]
  129000003: cytokine-inducible SH2-containing protein-like [K04701]
  129005578: muscle calcium channel subunit alpha-1-like isoform X1 [K04851]
  129005959: muscle calcium channel subunit alpha-1-like isoform X1 [K04851]
  129000314: voltage-dependent T-type calcium channel subunit alpha-1G-like [K04854]
  128990621: calcium-activated potassium channel slowpoke-like isoform X1 [K04936]
  128990690: calcium-activated potassium channel slowpoke-like isoform X1 [K04936]
  128986133: transient receptor potential protein-like isoform X1 [K04967]
  Trpgamma (128988951): transient receptor potential-gamma protein [K04967]
  129005994: transient receptor potential protein-like [K04967]
  128994831: short transient receptor potential channel 5-like [K04968]
  128985780: insulin-like growth factor 1 receptor [K05087; EC 2.7.10.1]
  128989849: gamma-aminobutyric acid receptor subunit alpha-2-like [K05175]
  128989859: gamma-aminobutyric acid receptor alpha-like [K05175]
  128990088: gamma-aminobutyric acid receptor subunit alpha-6-like [K05175]
  128990382: gamma-aminobutyric acid receptor subunit alpha-2-like [K05175]
  128990736: gamma-aminobutyric acid receptor subunit alpha-2-like [K05175]
  129005124: gamma-aminobutyric acid receptor subunit alpha-6-like [K05175]
  129005130: gamma-aminobutyric acid receptor subunit alpha-2-like [K05175]
  128988597: gamma-aminobutyric acid receptor subunit beta-like [K05181]
  128988943: gamma-aminobutyric acid receptor subunit beta-like [K05181]
  128994350: gamma-aminobutyric acid receptor subunit beta-like isoform X1 [K05181]
  128995356: gamma-aminobutyric acid receptor subunit beta-like isoform X1 [K05181]
  128995899: gamma-aminobutyric acid receptor subunit beta-like isoform X1 [K05181]
  129005123: gamma-aminobutyric acid receptor subunit beta-like [K05181]
  128982620: gamma-aminobutyric acid receptor subunit rho-3-like [K05190]
  128994767: glutamate receptor 1-like isoform X1 [K05199]
  128994924: glutamate receptor 1-like [K05199]
  Nmdar1 (128992200): glutamate [NMDA] receptor subunit 1 [K05208]
  Nmdar2 (129002321): glutamate receptor ionotropic, NMDA 2B isoform X1 [K05210]
  norpA (128985468): 1-phosphatidylinositol 4,5-bisphosphate phosphodiesterase isoform X1 [K05858; EC 3.1.4.11]
  Plc21C (128986127): 1-phosphatidylinositol 4,5-bisphosphate phosphodiesterase classes I and II [K05858; EC 3.1.4.11]
  CrebB (129002669): cyclic AMP-responsive element-binding protein 1 isoform X1 [K05870]
  HDAC1 (129002094): histone deacetylase HDAC1 [K06067; EC 3.5.1.98]
  Hsl (128987298): hormone-sensitive lipase [K07188; EC 3.1.1.79]
  SREBP (128986641): sterol regulatory element-binding protein 1 [K07197]
  128988430: serine/threonine-protein kinase mTOR-like [K07203; EC 2.7.11.1]
  128991174: serine/threonine-protein kinase mTOR-like [K07203; EC 2.7.11.1]
  128990360: tubulin beta chain-like [K07375]
  128991407: tubulin beta chain-like [K07375]
  128994055: tubulin beta chain-like [K07375]
  128994269: tubulin beta-1 chain [K07375]
  128996171: tubulin beta chain-like [K07375]
  128996406: tubulin beta chain-like [K07375]
  129004782: tubulin beta-1 chain [K07375]
  129005495: tubulin beta chain-like [K07375]
  129004284: Ca(2+)/calmodulin-responsive adenylate cyclase-like isoform X1 [K08041; EC 4.6.1.1]
  129002028: adenylate cyclase type 2-like isoform X1 [K08042; EC 4.6.1.1]
  129003094: adenylate cyclase type 2-like isoform X1 [K08042; EC 4.6.1.1]
  Ac3 (129000902): adenylate cyclase type 3 [K08043; EC 4.6.1.1]
  128991800: adenylate cyclase type 5-like [K08045; EC 4.6.1.1]
  128992407: adenylate cyclase type 6 [K08045; EC 4.6.1.1]
  128991511: adenylyl cyclase 78C-like [K08048; EC 4.6.1.1]
  Ac13E (128988972): adenylate cyclase type 9 isoform X1 [K08049; EC 4.6.1.1]
  kar (128992098): monocarboxylate transporter 10 [K08187]
  128994389: ecdysone-induced protein 78C-like isoform X1 [K08530]
  129000719: probable nuclear hormone receptor HR38 isoform X1 [K08558]
  129000932: probable nuclear hormone receptor HR38 isoform X1 [K08558]
  CrebA (128986112): cyclic AMP response element-binding protein [K09048]
  128993383: transcription factor GATA-4-like isoform X1 [K09183]
  128997177: homeobox protein Nkx-2.4-like [K09342]
  Lim3 (129000710): LIM/homeobox protein Lhx3 isoform X1 [K09374]
  128993139: forkhead box protein D2-like [K09405]
  128994693: forkhead box protein C2-A-like [K09405]
  Stat92E (128992970): signal transducer and activator of transcription 5B isoform X1 [K11224]
  129003176: LOW QUALITY PROTEIN: estradiol 17-beta-dehydrogenase 8-like [K13370; EC 1.1.1.62, 1.1.1.239]
  129003978: estradiol 17-beta-dehydrogenase 8-like [K13370; EC 1.1.1.62, 1.1.1.239]
  129004273: estradiol 17-beta-dehydrogenase 8-like [K13370; EC 1.1.1.62, 1.1.1.239]
  129001946: dual oxidase-like isoform X1 [K13411; EC 1.6.3.1, 1.11.1.-]
  129002045: dual oxidase-like [K13411; EC 1.6.3.1, 1.11.1.-]
  128984241: bombyxin B-7-like [K13769]
  128986455: mediator of RNA polymerase II transcription subunit 14-like isoform X1 [K15156]
  128989852: mediator of RNA polymerase II transcription subunit 14-like [K15156]
  Start1 (128998556): steroidogenic acute regulatory protein, mitochondrial [K16931]
  128994085: transcription factor GATA-3-like isoform X1 [K17894]
  128995918: transcription factor GATA-3-like isoform X1 [K17894]
  128990767: inhibin beta chain-like [K22687]
  128999073: mothers against decapentaplegic homolog 3-like [K23605]
